Acetyl-CoA biosynthesis in Flavimaricola marinus

Class: Metabolic intermediate biosynthesis. Proteins placed by automatic annotation (unreviewed entries).

Sub-pathway: acetyl-CoA from acetate
Step 1 of 2: acetate kinase (EC 2.7.2.1). Genes: ackA (LOM8899_00830, A0A238LAV7)
  acetate + ATP = acetyl phosphate + ADP [RHEA:11352]
